Riboflavin metabolism in Catenulispora acidiphila DSM 44928
Subsystem of EMBL GEMs Catenulispora acidiphila DSM 44928, a genome-scale metabolic model of Catenulispora acidiphila DSM 44928. It holds 3 reactions and 5 genes.
The model file names no subsystems; reactions are grouped by the subsystem or pathway that their identifiers have in BiGG, VMH, KEGG or MetaCyc, so a group may be only a fragment of its pathway.

- FMN + H2O -> Phosphate + Riboflavin in the cytosol. ACP1 FMN (EC 3.1.3.2), encoded by WP_015794842.1.
- GTP + 3 H2O -> Formate + 2 H+ + Diphosphate + 2 5 Diamino 6 hydroxy 4 5 phosphoribosylamino pyrimidine in the cytosol. GTP cyclohydrolase II, encoded by WP_012786035.1 or WP_012787310.1 or WP_015792477.1.
- H+ + H2O + 2 5 Diamino 6 hydroxy 4 5 phosphoribosylamino pyrimidine -> 5-Amino-6-(5'-phosphoribosylamino)uracil + Ammonium in the cytosol. Diaminohydroxyphosphoribosylaminopyrimidine deaminase, encoded by WP_012786622.1.